IMP biosynthesis via de novo pathway in Nitrincola nitratireducens

Class: Purine metabolism. Proteins placed by automatic annotation (unreviewed entries).

Sub-pathway: IMP from 5-formamido-1-(5-phospho-D-ribosyl)imidazole-4-carboxamide
Step 1 of 1: IMP cyclohydrolase (EC 3.5.4.10); phosphoribosylaminoimidazolecarboxamide formyltransferase (EC 2.1.2.3). Genes: purH (D791_01365, W9V640)
  IMP + H2O = 5-formamido-1-(5-phospho-D-ribosyl)imidazole-4-carboxamide [RHEA:18445]
  (6R)-10-formyltetrahydrofolate + 5-amino-1-(5-phospho-beta-D-ribosyl)imidazole-4-carboxamide = 5-formamido-1-(5-phospho-D-ribosyl)imidazole-4-carboxamide + (6S)-5,6,7,8-tetrahydrofolate [RHEA:22192]

Sub-pathway: N(1)-(5-phospho-D-ribosyl)glycinamide from 5-phospho-alpha-D-ribose 1-diphosphate
Step 1 of 2: amidophosphoribosyltransferase (EC 2.4.2.14). Genes: purF_2 (D791_03089, W9UZ03)
  5-phospho-beta-D-ribosylamine + L-glutamate + diphosphate = 5-phospho-alpha-D-ribose 1-diphosphate + L-glutamine + H2O [RHEA:14905]
Step 2 of 2: phosphoribosylamine--glycine ligase (EC 6.3.4.13). Genes: purD (D791_01364, W9V3S5)
  5-phospho-beta-D-ribosylamine + glycine + ATP = N(1)-(5-phospho-beta-D-ribosyl)glycinamide + ADP + phosphate + H(+) [RHEA:17453]

Sub-pathway: N(2)-formyl-N(1)-(5-phospho-D-ribosyl)glycinamide from N(1)-(5-phospho-D-ribosyl)glycinamide (10-formyl THF route)
Step 1 of 1: phosphoribosylglycinamide formyltransferase 1 (EC 2.1.2.2). Genes: purN (D791_01642, W9VLV8)
  N(1)-(5-phospho-beta-D-ribosyl)glycinamide + (6R)-10-formyltetrahydrofolate = N(2)-formyl-N(1)-(5-phospho-beta-D-ribosyl)glycinamide + (6S)-5,6,7,8-tetrahydrofolate + H(+) [RHEA:15053]

Sub-pathway: 5-amino-1-(5-phospho-D-ribosyl)imidazole from N(2)-formyl-N(1)-(5-phospho-D-ribosyl)glycinamide
Step 1 of 2: phosphoribosylformylglycinamidine synthase (EC 6.3.5.3). Genes: purL (D791_01418, W9VMA3)
  N(2)-formyl-N(1)-(5-phospho-beta-D-ribosyl)glycinamide + L-glutamine + ATP + H2O = 2-formamido-N(1)-(5-O-phospho-beta-D-ribosyl)acetamidine + L-glutamate + ADP + phosphate + H(+) [RHEA:17129]
Step 2 of 2: phosphoribosylformylglycinamidine cyclo-ligase (EC 6.3.3.1). Genes: purM (D791_01643, W9V3J5)
  2-formamido-N(1)-(5-O-phospho-beta-D-ribosyl)acetamidine + ATP = 5-amino-1-(5-phospho-beta-D-ribosyl)imidazole + ADP + phosphate + H(+) [RHEA:23032]

Sub-pathway: 5-amino-1-(5-phospho-D-ribosyl)imidazole-4-carboxylate from 5-amino-1-(5-phospho-D-ribosyl)imidazole (N5-CAIR route)
Step 2 of 2: 5-(carboxyamino)imidazole ribonucleotide mutase (EC 5.4.99.18). Genes: purE (D791_02988, W9VH94)
  5-carboxyamino-1-(5-phospho-D-ribosyl)imidazole + H(+) = 5-amino-1-(5-phospho-D-ribosyl)imidazole-4-carboxylate [RHEA:13193]

Sub-pathway: 5-amino-1-(5-phospho-D-ribosyl)imidazole-4-carboxamide from 5-amino-1-(5-phospho-D-ribosyl)imidazole-4-carboxylate
Step 1 of 2: phosphoribosylaminoimidazolesuccinocarboxamide synthase (EC 6.3.2.6). Genes: purC (D791_01621, W9UWP3)
  5-amino-1-(5-phospho-D-ribosyl)imidazole-4-carboxylate + L-aspartate + ATP = (2S)-2-[5-amino-1-(5-phospho-beta-D-ribosyl)imidazole-4-carboxamido]succinate + ADP + phosphate + 2 H(+) [RHEA:22628]
Step 2 of 2: adenylosuccinate lyase (EC 4.3.2.2). Genes: purB (D791_01209, W9V4J8)
  N(6)-(1,2-dicarboxyethyl)-AMP = fumarate + AMP [RHEA:16853]
  (2S)-2-[5-amino-1-(5-phospho-beta-D-ribosyl)imidazole-4-carboxamido]succinate = 5-amino-1-(5-phospho-beta-D-ribosyl)imidazole-4-carboxamide + fumarate [RHEA:23920]

Sub-pathway: formate from 10-formyl-5,6,7,8-tetrahydrofolate
Step 1 of 1: formyltetrahydrofolate deformylase (EC 3.5.1.10). Genes: purU_1 (D791_00311, W9V0F6), purU_3 (D791_02302, W9V3H2), purU_2 (D791_01584, W9V5S0)
  (6R)-10-formyltetrahydrofolate + H2O = (6S)-5,6,7,8-tetrahydrofolate + formate + H(+) [RHEA:19833]
